A KEGG organism pathway
Organism: Zygosaccharomyces rouxii (Eukaryotes > Fungi > Ascomycetes > Saccharomycetes)
The steps and any description are KEGG's general ones. This genome's genes are matched to them by orthology.

Genes
- ZYRO0D11770g: DNA-directed RNA polymerase II subunit RPB2 [K03010; EC 2.7.7.6]
- ZYRO0F05918g: DNA-directed RNA polymerase II subunit RPB1 [K03006; EC 2.7.7.6]
- ZYRO0D15796g: DNA-directed RNA polymerase II core subunit RPB3 [K03011]
- ZYRO0C07502g: DNA-directed RNA polymerase II core subunit RPB11 [K03008]
- ZYRO0D02992g: DNA-directed RNA polymerase II subunit RPB4 [K03012]
- ZYRO0D11726g: DNA-directed RNA polymerase II subunit RPB7 [K03015]
- ZYRO0G08800g: DNA-directed RNA polymerase II core subunit RPB9 [K03017]
- ZYRO0F11066g: DNA-directed RNA polymerase III core subunit RET1 [K03021; EC 2.7.7.6]
- ZYRO0F09856g: DNA-directed RNA polymerase III core subunit RPO31 [K03018; EC 2.7.7.6]
- ZYRO0B09878g: DNA-directed RNA polymerase core subunit RPC19 [K03020]
- ZYRO0C12364g: DNA-directed RNA polymerase core subunit RPC40 [K03027]
- ZYRO0D00814g: DNA-directed RNA polymerase III subunit C82 [K03023]
- ZYRO0F11286g: DNA-directed RNA polymerase III subunit C53 [K03026]
- ZYRO0F01848g: DNA-directed RNA polymerase III subunit C37 [K14721]
- ZYRO0E04114g: DNA-directed RNA polymerase III subunit C34 [K03025]
- ZYRO0G05786g: DNA-directed RNA polymerase III subunit C31 [K03024]
- ZYRO0A10582g: DNA-directed RNA polymerase III subunit RPC25 [K03022]
- ZYRO0G12188g: DNA-directed RNA polymerase III subunit RPC17 [K25304]
- ZYRO0C13574g: DNA-directed RNA polymerase III core subunit RPC11 [K03019]
- ZYRO0E02838g: DNA-directed RNA polymerase I core subunit RPA135 [K03002; EC 2.7.7.6]
- ZYRO0D04532g: DNA-directed RNA polymerase I core subunit RPA190 [K02999; EC 2.7.7.6]
- ZYRO0G01892g: DNA-directed RNA polymerase I core subunit RPA12 [K03000]
- ZYRO0F13728g: DNA-directed RNA polymerase I subunit RPA14 [K03001]
- ZYRO0D02178g: DNA-directed RNA polymerase I subunit RPA34 [K03003]
- ZYRO0D04510g: DNA-directed RNA polymerase I subunit RPA43 [K03004]
- ZYRO0F15994g: DNA-directed RNA polymerase I subunit RPA49 [K03005]
- ZYRO0B06006g: DNA-directed RNA polymerase core subunit RPB5 [K03013]
- ZYRO0D00880g: DNA-directed RNA polymerase core subunit RPO26 [K03014]
- ZYRO0F06644g: DNA-directed RNA polymerase core subunit RPB8 [K03016]
- ZYRO0G05038g: DNA-directed RNA polymerase core subunit RPC10 [K03009]
- ZYRO0F06226g: DNA-directed RNA polymerase core subunit RPB10 [K03007]

Name of this pathway: RNA polymerase - Zygosaccharomyces rouxii
KEGG pathway zro03020
Class: Genetic Information Processing > Transcription
